C20 prostanoid biosynthesis in Desmarestia herbacea
Subsystem of 16bestgem Desmarestia herbacea MALE, a genome-scale metabolic model of Desmarestia herbacea. It holds 6 reactions and 17 genes.

1. prostaglandin-endoperoxide synthase
   a reduced two electron carrier + arachidonate + 2 dioxygen → prostaglandin H2 + H2O + an oxidized electron carrier  (cytosol)
   Genes: D_herbacea_M_contig171_3895_1

2. (5Z,13E)-(15S)-9alpha,11alpha-Epidioxy-15-hydroxyprosta-5,13-
   prostaglandin H2 → prostaglandin D2  (cytosol)
   Genes: (D_herbacea_M_contig396_10015_1 and D_herbacea_M_contig552_12694_1 and D_herbacea_M_contig552_12693_1 and D_herbacea_M_contig552_12695_1 and D_herbacea_M_contig396_10017_1 and D_herbacea_M_contig349_9160_1 and D_herbacea_M_contig396_10016_1) or (D_herbacea_M_contig349_9160_1) or (D_herbacea_M_contig552_12693_1 and D_herbacea_M_contig552_12694_1 and D_herbacea_M_contig552_12695_1) or (D_herbacea_M_contig396_10015_1 and D_herbacea_M_contig396_10016_1 and D_herbacea_M_contig396_10017_1) or (D_herbacea_M_contig151_2979_1) or (D_herbacea_M_contig168_3691_1)

3. (5Z,13E)-(15S)-9alpha,11alpha-Epidioxy-15-hydroxyprosta-5,13-
   prostaglandin H2 → prostaglandin E2  (cytosol)
   Genes: (D_herbacea_M_contig209_5434_1) or (D_herbacea_M_contig43_10775_1) or (D_herbacea_M_contig224_6011_1)

4. (5Z,13E)-(15S)-9alpha,11alpha,15-trihydroxyprosta-5,13-
   NADPH + prostaglandin E2 + H+ → prostaglandin F2α + NADP+  (cytosol)
   Genes: (D_herbacea_M_contig300_8196_1) or (D_herbacea_M_contig64_13674_1)

5. (5Z,13E)-(15S)-9alpha,11alpha-Epidioxy-15-hydroxyprosta-5,13-
   prostaglandin H2 → prostaglandin I2  (cytosol)
   Genes: D_herbacea_M_contig33_8848_1

6. prostamide F synthase
   a reduced thioredoxin + prostaglandin H2 → an oxidized thioredoxin + prostaglandin F2α  (cytosol)
   Genes: D_herbacea_M_contig16_3281_1

Genes: D_herbacea_M_contig396_10015_1, D_herbacea_M_contig552_12694_1, D_herbacea_M_contig552_12693_1, D_herbacea_M_contig552_12695_1, D_herbacea_M_contig396_10017_1, D_herbacea_M_contig349_9160_1, D_herbacea_M_contig396_10016_1, D_herbacea_M_contig151_2979_1, D_herbacea_M_contig168_3691_1, D_herbacea_M_contig209_5434_1, D_herbacea_M_contig43_10775_1, D_herbacea_M_contig224_6011_1, D_herbacea_M_contig300_8196_1, D_herbacea_M_contig64_13674_1, D_herbacea_M_contig171_3895_1, D_herbacea_M_contig33_8848_1, D_herbacea_M_contig16_3281_1